Chlorella Ohadii GEM (fayazsoleymani/c_ohadii_GEM): phosphatidic acid synthesis, endoplasmic reticulum
Organism: Chlorella ohadii
3 reactions.
The model file names no subsystems; reactions are grouped by the subsystem or pathway that their identifiers have in BiGG, VMH, KEGG or MetaCyc, so a group may be only a fragment of its pathway.

1. 1-acyl-sn-glycerol-3-phosphate acyltransferase (dRXN_LPAT_r11_CHLOROPLAST)
   [GP1005] LPA(18:1(9Z)/0:0), prokaryotic + palmitoyl-CoA -> [GP1001] PA(18:1(9Z)/16:0), prokaryotic + CoA  (chloroplast)

2. 1-acyl-sn-glycerol-3-phosphate acyltransferase (dRXN_LPAT_r6_ENDOPLASMICRETICULUM)
   [GP1005] LPA(18:0/0:0), eukaryotic + oleoyl-CoA -> [GP1001] PA(18:0/18:1(9Z)) + CoA  (endoplasmicReticulum)

3. 1-acyl-sn-glycerol-3-phosphate acyltransferase (dRXN_LPAT_r10_ENDOPLASMICRETICULUM)
   [GP1005] LPA(18:1(9Z)/0:0), eukaryotic + oleoyl-CoA -> [GP1001] PA(18:1(9Z)/18:1(9Z)) + CoA  (endoplasmicReticulum)